FMN biosynthesis in Aspergillus eucalypticola CBS 122712

Class: Cofactor biosynthesis. Proteins placed by automatic annotation (unreviewed entries).

Sub-pathway: FMN from riboflavin (ATP route)
Step 1 of 1: riboflavin kinase (EC 2.7.1.26). Genes: BO83DRAFT_348801 (A0A317USD3)
  riboflavin + ATP = FMN + ADP + H(+) [RHEA:14357]
